Phospholipase D signaling pathway - Lipotes vexillifer (Yangtze River dolphin)
KEGG pathway lve04072
Organism: Lipotes vexillifer (Yangtze River dolphin) (Eukaryotes > Animals > Mammals > Artiodactyla)
Derived from the reference map by orthology, which does not show that the pathway is active here.
Class: Environmental Information Processing > Signal transduction

Phospholipase D (PLD) is an essential enzyme responsible for the production of the lipid second messenger phosphatidic acid (PA), which is involved in fundamental cellular processes, including membrane trafficking, actin cytoskeleton remodeling, cell proliferation and cell survival. PLD activity can be stimulated by a large number of cell surface receptors and is elaborately regulated by intracellular factors, including protein kinase C isoforms, small GTPases of the ARF, Rho and Ras families and the phosphoinositide, phosphatidylinositol 4,5-bisphosphate (PIP2). The PLD-produced PA activates signaling proteins and acts as a node within the membrane to which signaling proteins translocate. Several signaling proteins, including Raf-1 and mTOR, directly bind PA to mediate translocation or activation, respectively.

Interactions and regulation (reference wiring, genes placed by orthology):
* Key: -> activation, -| inhibition, => induced expression, =| repressed expression, --- binding, -+- dissociation, ..> indirect effect, -/- lost interaction, ... state change.
* EGF -> EGFR group (EGFR, PDGFRA, PDGFRB, KIT, INSR)
* EGFR group -> GRB2; SHC1 group (SHC1, SHC2, SHC3, SHC4); GAB1/GAB2; PTPN11; PIK3CD group (PIK3CD, PIK3CB, PIK3CA, PIK3R1, PIK3R3, PIK3R2)
* SHC1 group -> SOS1/SOS2
* SOS1/SOS2 -> HRAS group (HRAS, KRAS, NRAS, MRAS, RRAS, RRAS2)
* HRAS group -> RALGDS
* RALGDS -> RALA/RALB
* RALA/RALB -> PLD2/PLD1
* PLD2/PLD1 -> Phosphatidate
* Phosphatidate -> MTOR; SPHK1/SPHK2; RAF1; PIP5K1A/PIP5K1C/PIP5K1B
* RAF1 -> MAP2K1/MAP2K2 (phosphorylation)
* MAP2K1/MAP2K2 -> MAPK1/MAPK3 (phosphorylation)
* SPHK1/SPHK2 -> Sphingosine 1-phosphate
* PIP5K1A/PIP5K1C/PIP5K1B -> 1-Phosphatidyl-D-myo-inositol 4,5-bisphosphate
* 1-Phosphatidyl-D-myo-inositol 4,5-bisphosphate -> PLD2/PLD1
* GRB2 -> SOS1/SOS2
* PTPN11 -> SOS1/SOS2
* GAB1/GAB2 -> SOS1/SOS2
* PIK3CD group -> Phosphatidylinositol-3,4,5-trisphosphate
* Phosphatidylinositol-3,4,5-trisphosphate -> AKT2/AKT1/AKT3; ARF1/ARF6/103089703 [ARF1_2]; RHOA
* AKT2/AKT1/AKT3 -| TSC1/TSC2 (phosphorylation)
* TSC1/TSC2 -| RHEB/103069618 [RHEB]
* RHEB/103069618 [RHEB] -> MTOR
* RHOA -> PLD2/PLD1
* ARF1/ARF6/103089703 [ARF1_2] -> PLD2/PLD1
* PDGFA group (PDGFA, PDGFB, PDGFD, PDGFC) -> EGFR group
* KITLG -> EGFR group
* INS -> EGFR group
* PLCG1/PLCG2 -> D-myo-Inositol 1,4,5-trisphosphate; Diacylglycerol
* Diacylglycerol -> PRKCA
* PRKCA -> PLD2/PLD1
* F2 -> AGTR1 group (AGTR1, F2R, GRM1, GRM2, GRM3, GRM4, GRM5, GRM6, GRM7, GRM8, AVPR1A, AVPR1B, AVPR2, LPAR1, LPAR2, LPAR3, LPAR4, LPAR5, LPAR6, PTGFR, CXCR2, 103079834 [GRM7], 103084596 [GRM8], 103090583 [GRM8], 103068417 [CXCR1])
* AGTR1 group -> PLCB2 group (PLCB2, PLCB3, PLCB4, PLCB1) (indirect effect)
* AGTR1 group -> GNA12; GNA13; GNAS/103085385 [GNAS]
* GNA12 -> PTK2B
* PTK2B -> RHOA
* PLCB2 group -> Diacylglycerol
* GNAS/103085385 [GNAS] -> ADCY1 group (ADCY1, ADCY2, ADCY3, ADCY4, ADCY5, ADCY6, ADCY7, ADCY8, ADCY9)
* ADCY1 group -> 3',5'-Cyclic AMP
* 3',5'-Cyclic AMP -> RAPGEF3/RAPGEF4
* RAPGEF3/RAPGEF4 -> RRAS/RRAS2
* RRAS/RRAS2 -> PLD2/PLD1
* GNA13 -> PIK3CG/PIK3R5/PIK3R6
* PIK3CG/PIK3R5/PIK3R6 -> Phosphatidylinositol-3,4,5-trisphosphate
* Phosphatidylinositol-3,4,5-trisphosphate -> CYTH3 group (CYTH3, CYTH2, CYTH4, CYTH1)
* CYTH3 group -> ARF1/103089703 [ARF1_2]
* ARF1/103089703 [ARF1_2] -> PLD2/PLD1
* AGT -> AGTR1 group
* 103075075 [IGH]/103075361 [IGH] -> FCER1A/MS4A2/FCER1G
* FCER1A/MS4A2/FCER1G -> FYN; SYK
* FYN -> GAB2 (phosphorylation)
* GAB2 -> PIK3CD group
* SYK -> GAB2 (phosphorylation)
* AVP -> AGTR1 group
* Prostaglandin F2alpha -> AGTR1 group
* 1-Acyl-sn-glycerol 3-phosphate -> AGTR1 group
* L-Glutamate -> AGTR1 group
* CXCL8 -> AGTR1 group

Genes:
* EGF (103073883): pro-epidermal growth factor isoform X1 [K04357]
* PDGFA (103089216): platelet-derived growth factor subunit A [K04359]
* PDGFB (103085145): platelet-derived growth factor subunit B isoform X1 [K17386]
* PDGFD (103085046): platelet-derived growth factor D-like isoform X1 [K05450]
* PDGFC (103076387): platelet-derived growth factor C [K05450]
* KITLG (103080643): kit ligand isoform X1 [K05461]
* INS (103085742): insulin [K04526]
* EGFR (103071962): epidermal growth factor receptor isoform X1 [K04361; EC 2.7.10.1]
* PDGFRA (103071473): platelet-derived growth factor receptor alpha [K04363; EC 2.7.10.1]
* PDGFRB (103082363): platelet-derived growth factor receptor beta isoform X1 [K05089; EC 2.7.10.1]
* KIT (103070834): mast/stem cell growth factor receptor Kit isoform X1 [K05091; EC 2.7.10.1]
* INSR (103085622): insulin receptor isoform X1 [K04527; EC 2.7.10.1]
* GRB2 (103079766): growth factor receptor-bound protein 2 isoform X1 [K04364]
* GAB1 (103085000): GRB2-associated-binding protein 1 isoform X1 [K09593]
* GAB2 (103079396): GRB2-associated-binding protein 2 [K08091]
* SHC1 (103074885): SHC-transforming protein 1 isoform X1 [K06279]
* SHC2 (103088833): SHC-transforming protein 2 [K17447]
* SHC3 (103078122): SHC-transforming protein 3 [K17448]
* SHC4 (103088900): SHC-transforming protein 4 isoform X1 [K17449]
* PTPN11 (103088783): tyrosine-protein phosphatase non-receptor type 11 [K07293; EC 3.1.3.48]
* SOS1 (103079242): son of sevenless homolog 1 [K03099]
* SOS2 (103081084): son of sevenless homolog 2-like [K03099]
* HRAS (103076043): GTPase HRas isoform X1 [K02833]
* KRAS (103077579): GTPase KRas [K07827]
* NRAS (103068734): GTPase NRas [K07828]
* MRAS (103087313): ras-related protein M-Ras isoform X1 [K07831]
* RRAS (103070662): ras-related protein R-Ras [K07829]
* RRAS2 (103069562): ras-related protein R-Ras2 isoform X1 [K07830]
* RALGDS (103086535): ral guanine nucleotide dissociation stimulator [K08732]
* RALA (103072770): ras-related protein Ral-A [K07834]
* RALB (103077787): ras-related protein Ral-B [K07835]
* PIK3CD (103089257): LOW QUALITY PROTEIN: phosphatidylinositol 4,5-bisphosphate 3-kinase catalytic subunit delta isoform [K00922; EC 2.7.1.153]
* PIK3CB (103088756): phosphatidylinositol 4,5-bisphosphate 3-kinase catalytic subunit beta isoform [K00922; EC 2.7.1.153]
* PIK3CA (103085303): phosphatidylinositol 4,5-bisphosphate 3-kinase catalytic subunit alpha isoform [K00922; EC 2.7.1.153]
* PIK3R1 (103070370): phosphatidylinositol 3-kinase regulatory subunit alpha isoform X1 [K02649]
* PIK3R3 (103078725): LOW QUALITY PROTEIN: phosphatidylinositol 3-kinase regulatory subunit gamma [K02649]
* PIK3R2 (103083960): phosphatidylinositol 3-kinase regulatory subunit beta [K02649]
* AKT2 (103084975): RAC-beta serine/threonine-protein kinase isoform X1 [K04456; EC 2.7.11.1]
* AKT1 (103076365): RAC-alpha serine/threonine-protein kinase isoform X1 [K04456; EC 2.7.11.1]
* AKT3 (103068921): RAC-gamma serine/threonine-protein kinase isoform X1 [K04456; EC 2.7.11.1]
* TSC1 (103088278): hamartin isoform X1 [K07206]
* TSC2 (103075350): tuberin [K07207]
* RHEB (103080271): GTP-binding protein Rheb [K07208]
* 103069618: Ras homolog enriched in brain [K07208]
* MTOR (103083889): serine/threonine-protein kinase mTOR [K07203; EC 2.7.11.1]
* RHOA (103074732): transforming protein RhoA isoform X1 [K04513]
* ARF1 (103088013): ADP-ribosylation factor 1 isoform X1 [K07937]
* 103089703: ADP-ribosylation factor 2-like isoform X1 [K07937]
* ARF6 (103082078): ADP-ribosylation factor 6 [K07941]
* PLCG1 (103068930): 1-phosphatidylinositol 4,5-bisphosphate phosphodiesterase gamma-1 isoform X1 [K01116; EC 3.1.4.11]
* PLCG2 (103070997): 1-phosphatidylinositol 4,5-bisphosphate phosphodiesterase gamma-2 isoform X1 [K05859; EC 3.1.4.11]
* 103075075: putative V-set and immunoglobulin domain-containing-like protein IGHV4OR15-8-like [K06856]
* 103075361: putative V-set and immunoglobulin domain-containing-like protein IGHV4OR15-8-like [K06856]
* FCER1A (103077379): high affinity immunoglobulin epsilon receptor subunit alpha [K08089]
* MS4A2 (103091403): high affinity immunoglobulin epsilon receptor subunit beta [K08090]
* FCER1G (103085198): high affinity immunoglobulin epsilon receptor subunit gamma [K07983]
* FYN (103071829): tyrosine-protein kinase Fyn isoform X1 [K05703; EC 2.7.10.2]
* SYK (103079796): tyrosine-protein kinase SYK isoform X1 [K05855; EC 2.7.10.2]
* PRKCA (103073028): protein kinase C alpha type isoform X1 [K02677; EC 2.7.11.13]
* PLD2 (103069742): phospholipase D2 isoform X1 [K01115; EC 3.1.4.4]
* PLD1 (103084538): phospholipase D1 isoform X1 [K01115; EC 3.1.4.4]
* PLA2G4F (103090681): cytosolic phospholipase A2 zeta [K16342; EC 3.1.1.4]
* PLA2G4B (103090934): cytosolic phospholipase A2 beta [K16342; EC 3.1.1.4]
* PLA2G4A (103089071): cytosolic phospholipase A2 [K16342; EC 3.1.1.4]
* PLA2G4D (103083510): LOW QUALITY PROTEIN: cytosolic phospholipase A2 delta [K16342; EC 3.1.1.4]
* PLA2G4E (103083784): cytosolic phospholipase A2 epsilon [K16342; EC 3.1.1.4]
* AGPAT1 (103091658): 1-acyl-sn-glycerol-3-phosphate acyltransferase alpha [K13509; EC 2.3.1.51]
* 103089330: LOW QUALITY PROTEIN: 1-acyl-sn-glycerol-3-phosphate acyltransferase beta-like [K13509; EC 2.3.1.51]
* 103080863: uncharacterized protein LOC103080863 [K13509; EC 2.3.1.51]
* AGPAT4 (103072754): 1-acyl-sn-glycerol-3-phosphate acyltransferase delta [K13523; EC 2.3.1.51, 2.3.1.-]
* AGPAT3 (103082200): 1-acyl-sn-glycerol-3-phosphate acyltransferase gamma [K13523; EC 2.3.1.51, 2.3.1.-]
* AGPAT5 (103075414): 1-acyl-sn-glycerol-3-phosphate acyltransferase epsilon [K19007; EC 2.3.1.51]
* SPHK1 (103072023): sphingosine kinase 1 [K04718; EC 2.7.1.91]
* SPHK2 (103079519): sphingosine kinase 2 isoform X1 [K04718; EC 2.7.1.91]
* RAF1 (103087933): RAF proto-oncogene serine/threonine-protein kinase isoform X1 [K04366; EC 2.7.11.1]
* MAP2K1 (103082805): dual specificity mitogen-activated protein kinase kinase 1 isoform X1 [K04368; EC 2.7.12.2]
* MAP2K2 (103090769): dual specificity mitogen-activated protein kinase kinase 2 [K04369; EC 2.7.12.2]
* MAPK1 (103070260): mitogen-activated protein kinase 1 isoform X1 [K04371; EC 2.7.11.24]
* MAPK3 (103075543): mitogen-activated protein kinase 3 [K04371; EC 2.7.11.24]
* PIP5K1A (103081872): phosphatidylinositol 4-phosphate 5-kinase type-1 alpha isoform X1 [K00889; EC 2.7.1.68]
* PIP5K1C (103080867): phosphatidylinositol 4-phosphate 5-kinase type-1 gamma [K00889; EC 2.7.1.68]
* PIP5K1B (103084474): phosphatidylinositol 4-phosphate 5-kinase type-1 beta isoform X1 [K00889; EC 2.7.1.68]
* DGKA (103090970): diacylglycerol kinase alpha isoform X1 [K00901; EC 2.7.1.107]
* DGKQ (103071254): diacylglycerol kinase theta [K00901; EC 2.7.1.107]
* DGKG (103069905): diacylglycerol kinase gamma isoform X1 [K00901; EC 2.7.1.107]
* DGKH (103073740): diacylglycerol kinase eta isoform X1 [K00901; EC 2.7.1.107]
* DGKZ (103085422): diacylglycerol kinase zeta isoform X1 [K00901; EC 2.7.1.107]
* DGKK (103091179): diacylglycerol kinase kappa [K00901; EC 2.7.1.107]
* DGKD (103069401): LOW QUALITY PROTEIN: diacylglycerol kinase delta [K00901; EC 2.7.1.107]
* DGKB (103084721): diacylglycerol kinase beta [K00901; EC 2.7.1.107]
* DGKE (103090511): LOW QUALITY PROTEIN: diacylglycerol kinase epsilon [K00901; EC 2.7.1.107]
* DGKI (103090793): LOW QUALITY PROTEIN: diacylglycerol kinase iota [K00901; EC 2.7.1.107]
* PLPP1 (103077334): lipid phosphate phosphohydrolase 1 isoform X1 [K01080; EC 3.1.3.4, 3.1.3.113, 3.1.3.114, 3.1.3.115]
* PLPP2 (103089367): LOW QUALITY PROTEIN: lipid phosphate phosphohydrolase 2 [K01080; EC 3.1.3.4, 3.1.3.113, 3.1.3.114, 3.1.3.115]
* PLPP3 (103068920): lipid phosphate phosphohydrolase 3 [K01080; EC 3.1.3.4, 3.1.3.113, 3.1.3.114, 3.1.3.115]
* F2 (103082406): prothrombin [K01313; EC 3.4.21.5]
* AGT (103078157): angiotensinogen [K09821]
* AVP (103076585): vasopressin-neurophysin 2-copeptin [K05242]
* CXCL8 (103086219): interleukin-8 [K10030]
* AGTR1 (103090648): type-1 angiotensin II receptor [K04166]
* F2R (103078013): proteinase-activated receptor 1 [K03914]
* GRM1 (103085587): metabotropic glutamate receptor 1 isoform X1 [K04603]
* GRM2 (103079932): metabotropic glutamate receptor 2 [K04605]
* GRM3 (103089829): metabotropic glutamate receptor 3 isoform X1 [K04606]
* GRM4 (103071494): metabotropic glutamate receptor 4 isoform X1 [K04607]
* GRM5 (103089884): metabotropic glutamate receptor 5 isoform X1 [K04604]
* GRM6 (103072025): metabotropic glutamate receptor 6 [K04608]
* GRM7 (103080976): metabotropic glutamate receptor 7-like isoform X1 [K04609]
* 103079834: metabotropic glutamate receptor 7-like [K04609]
* 103084596: metabotropic glutamate receptor 8-like [K04610]
* 103090583: metabotropic glutamate receptor 8-like [K04610]
* GRM8 (103086677): metabotropic glutamate receptor 8 [K04610]
* AVPR1A (103084102): vasopressin V1a receptor [K04226]
* AVPR1B (103079749): vasopressin V1b receptor [K04227]
* AVPR2 (103069934): vasopressin V2 receptor [K04228]
* LPAR1 (103091078): lysophosphatidic acid receptor 1 [K04289]
* LPAR2 (103074802): lysophosphatidic acid receptor 2 [K04291]
* LPAR3 (103073033): lysophosphatidic acid receptor 3 [K04294]
* LPAR4 (103078023): lysophosphatidic acid receptor 4 isoform X1 [K04275]
* LPAR5 (103071546): lysophosphatidic acid receptor 5 [K08390]
* LPAR6 (103071883): lysophosphatidic acid receptor 6 [K04273]
* PTGFR (103081415): prostaglandin F2-alpha receptor isoform X1 [K04262]
* 103068417: c-X-C chemokine receptor type 2-like [K04175]
* CXCR2 (103068692): c-X-C chemokine receptor type 2 [K05050]
* PLCB2 (103086280): 1-phosphatidylinositol 4,5-bisphosphate phosphodiesterase beta-2 [K05858; EC 3.1.4.11]
* PLCB3 (103083884): 1-phosphatidylinositol 4,5-bisphosphate phosphodiesterase beta-3 isoform X1 [K05858; EC 3.1.4.11]
* PLCB4 (103078639): 1-phosphatidylinositol 4,5-bisphosphate phosphodiesterase beta-4 isoform X1 [K05858; EC 3.1.4.11]
* PLCB1 (103079287): 1-phosphatidylinositol 4,5-bisphosphate phosphodiesterase beta-1 isoform X1 [K05858; EC 3.1.4.11]
* GNA12 (103069136): guanine nucleotide-binding protein subunit alpha-12 [K04346]
* PTK2B (103083166): protein-tyrosine kinase 2-beta isoform X1 [K05871; EC 2.7.10.2]
* GNA13 (103071564): guanine nucleotide-binding protein subunit alpha-13 isoform X1 [K04639]
* PIK3CG (103069455): LOW QUALITY PROTEIN: phosphatidylinositol 4,5-bisphosphate 3-kinase catalytic subunit gamma isoform [K21289; EC 2.7.1.153]
* PIK3R5 (103076917): phosphoinositide 3-kinase regulatory subunit 5 [K21290]
* PIK3R6 (103076642): phosphoinositide 3-kinase regulatory subunit 6 [K21290]
* CYTH3 (103073910): cytohesin-3 [K18441]
* CYTH2 (103077566): cytohesin-2 isoform X1 [K18441]
* CYTH4 (103076266): cytohesin-4 [K18441]
* CYTH1 (103070852): cytohesin-1 [K18441]
* GNAS (103089051): guanine nucleotide-binding protein G(s) subunit alpha isoforms XLas-like [K04632]
* 103085385: guanine nucleotide-binding protein G(s) subunit alpha [K04632]
* ADCY1 (103081539): adenylate cyclase type 1 [K08041; EC 4.6.1.1]
* ADCY2 (103084817): adenylate cyclase type 2 isoform X1 [K08042; EC 4.6.1.1]
* ADCY3 (103076182): adenylate cyclase type 3 [K08043; EC 4.6.1.1]
* ADCY4 (103075499): adenylate cyclase type 4 isoform X1 [K08044; EC 4.6.1.1]
* ADCY5 (103091169): adenylate cyclase type 5 isoform X1 [K08045; EC 4.6.1.1]
* ADCY6 (103075153): adenylate cyclase type 6 isoform X1 [K08046; EC 4.6.1.1]
* ADCY7 (103078677): adenylate cyclase type 7 [K08047; EC 4.6.1.1]
* ADCY8 (103085845): adenylate cyclase type 8 [K08048; EC 4.6.1.1]
* ADCY9 (103070451): adenylate cyclase type 9 [K08049; EC 4.6.1.1]
* RAPGEF3 (103080613): rap guanine nucleotide exchange factor 3 [K08014]
* RAPGEF4 (103078675): rap guanine nucleotide exchange factor 4 isoform X1 [K04351]
* DNM1 (103090124): dynamin-1 isoform X1 [K01528; EC 3.6.5.5]
* DNM3 (103074090): dynamin-3 isoform X1 [K01528; EC 3.6.5.5]
* DNM2 (103085901): dynamin-2 isoform X1 [K23484; EC 3.6.5.5]

Compounds on the reference map, across all species:
L-Glutamate; Calcium cation; Diacylglycerol; Phosphatidate; 3',5'-Cyclic AMP; Prostaglandin F2alpha; 1-Acyl-sn-glycerol 3-phosphate; D-myo-Inositol 1,4,5-trisphosphate; 1-Phosphatidyl-D-myo-inositol 4,5-bisphosphate; Phosphatidylinositol-3,4,5-trisphosphate; Sphingosine 1-phosphate

Related pathways:
* Glycerolipid metabolism; MAPK signaling pathway; Ras signaling pathway; Calcium signaling pathway; cAMP signaling pathway; Sphingolipid signaling pathway; Endocytosis; mTOR signaling pathway; PI3K-Akt signaling pathway; Fc epsilon RI signaling pathway
